Organism: Actinomadura spongiicola. Proteins placed by automatic annotation (unreviewed entries).

Sub-pathway: L-cysteine from L-homocysteine and L-serine
Step 1 of 2: cystathionine beta-synthase (EC 4.2.1.22). Genes: D0T12_14315 (A0A372GH51)
  L-homocysteine + L-serine = L,L-cystathionine + H2O [RHEA:10112]

Pathway: L-cysteine biosynthesis (amino-acid biosynthesis) in Actinomadura spongiicola.
